L-cysteine biosynthesis in Parendozoicomonas haliclonae

Class: Amino-acid biosynthesis. Proteins placed by automatic annotation (unreviewed entries).

Sub-pathway: L-cysteine from L-serine
Step 2 of 2: cysteine synthase (EC 2.5.1.47). Genes: cysK (EHSB41UT_02353, A0A1X7AKC9), cysM (EHSB41UT_03874, A0A1X7APK8)
  O-acetyl-L-serine + hydrogen sulfide = L-cysteine + acetate [RHEA:14829]
